L-proline degradation into L-glutamate in Orrella marina

Class: Amino-acid degradation. Proteins placed by automatic annotation (unreviewed entries).

Sub-pathway: L-glutamate from L-proline
Step 2 of 2: L-glutamate gamma-semialdehyde dehydrogenase (EC 1.2.1.88); proline dehydrogenase (EC 1.5.5.2). Genes: putA (DBV39_07585, A0A2R4XIL5)
  L-glutamate 5-semialdehyde + NAD(+) + H2O = L-glutamate + NADH + 2 H(+) [RHEA:30235]
  L-proline + a quinone = (S)-1-pyrroline-5-carboxylate + a quinol + H(+) [RHEA:23784]
